N(7)-methylguanine-tRNA biosynthesis in Gilliamella apis

Class: tRNA modification. Proteins placed by automatic annotation (unreviewed entries).

Member: tRNA (guanine(46)-N(7))-methyltransferase (EC 2.1.1.33). Genes: trmB (DKK78_09790, A0A2V4DQC2)
  guanosine(46) in tRNA + S-adenosyl-L-methionine = N(7)-methylguanosine(46) in tRNA + S-adenosyl-L-homocysteine [RHEA:42708]
